Protein modification > cysteine disulfide formation > endoplasmic reticulum > thiol-disulfide oxidoreductase (ERO)
Lupinus albus, MapMan bin assignment (PLAZA 5.0)

Identifier: 18.12.1.1
Parent bin: Protein modification > cysteine disulfide formation > endoplasmic reticulum

Genes assigned to this bin (3):
- Lalb_Chr08g0233281
- Lalb_Chr11g0073351
- Lalb_Chr19g0133501
